L-methionine biosynthesis via de novo pathway in Salix dunnii

Class: Amino-acid biosynthesis. Proteins placed by automatic annotation (unreviewed entries).

Sub-pathway: L-homoserine from L-aspartate
Step 1 of 3: aspartate kinase (EC 2.7.2.4). Genes: SADUNF_Sadunf14G0109900 (A0A835JLW3), SADUNF_Sadunf02G0187800 (A0A835N8S0)
  L-aspartate + ATP = 4-phospho-L-aspartate + ADP [RHEA:23776]
Step 1 of 3: aspartate kinase (EC 2.7.2.4); homoserine dehydrogenase (EC 1.1.1.3). Genes: SADUNF_Sadunf19G0076800 (A0A835J4D4)
  L-aspartate + ATP = 4-phospho-L-aspartate + ADP [RHEA:23776]
  L-homoserine + NADP(+) = L-aspartate 4-semialdehyde + NADPH + H(+) [RHEA:15761]
Step 2 of 3: aspartate-semialdehyde dehydrogenase (EC 1.2.1.11). Genes: SADUNF_Sadunf08G0111100 (A0A835JZI2)
  L-aspartate 4-semialdehyde + phosphate + NADP(+) = 4-phospho-L-aspartate + NADPH + H(+) [RHEA:24284]
Step 3 of 3: homoserine dehydrogenase (EC 1.1.1.3). Genes: SADUNF_Sadunf04G0141200 (A0A835KBS6)
  L-homoserine + NADP(+) = L-aspartate 4-semialdehyde + NADPH + H(+) [RHEA:15761]

Sub-pathway: L-methionine from L-homocysteine (MetE route)
Step 1 of 1: 5-methyltetrahydropteroyltriglutamate--homocysteine S-methyltransferase (EC 2.1.1.14). Genes: SADUNF_Sadunf13G0051200 (A0A835JIY3), SADUNF_Sadunf04G0137000 (A0A835KET8), SADUNF_Sadunf09G0124100 (A0A835MWS1)
  5-methyltetrahydropteroyltri-L-glutamate + L-homocysteine = tetrahydropteroyltri-L-glutamate + L-methionine [RHEA:21196]

Not placed at a step:
Other members. Genes: SADUNF_Sadunf13G0078700 (A0A835JJP8)
